Molybdopterin biosynthesis in Spizaetus tyrannus

Class: Cofactor biosynthesis. Proteins placed by automatic annotation (unreviewed entries).

Member: molybdopterin molybdotransferase (EC 2.10.1.1); molybdopterin adenylyltransferase (EC 2.7.7.75). Genes: Gphn (SPITYR_R11306, A0A7L0CH62)
  adenylyl-molybdopterin + molybdate = Mo-molybdopterin + AMP + H(+) [RHEA:35047]
  molybdopterin + ATP + H(+) = adenylyl-molybdopterin + diphosphate [RHEA:31331]
Other members. Genes: Mocs2_1 (SPITYR_R15820, A0A7L0C0X3), Mocs1_0 (SPITYR_R11739, A0A7L0C8X2)
